Organism: Rattus norvegicus (translated from human by orthology)
Modification: phosphorylation

Substrates and sites (the sources may list a subunit or partner of the modifying enzyme):
Mecp2: Ser80 [PhosphoSite]; Ser216 [PhosphoSite]

Enzyme: Hipk1